Bacterial chemotaxis - Campylobacter volucris
KEGG pathway cvo02030
Organism: Campylobacter volucris (Prokaryotes > Bacteria > Campylobacterota > Campylobacter)
Projected from a reference pathway through KEGG orthologs, so not all of it need apply to this organism.
Class: Cellular Processes > Cell motility

[Interactions and regulation (reference wiring, genes placed by orthology)]
* cheA activates cheY, cheB' and cheV by phosphorylation.
* cheB' activates and inhibits CVOL_1530 [mcp] group (CVOL_1530 [mcp], CVOL_1531 [mcp], CVOL_0136 [mcp], CVOL_1098 [mcp], CVOL_1099 [mcp], CVOL_1181 [mcp], CVOL_1314 [mcp]) by demethylation.
* CVOL_1530 [mcp] group activates the complex of cheW + cheA.
* cheY acts indirectly on the complex of fliY/fliN + fliM + fliG.
* The complex of fliY/fliN + fliM + fliG acts indirectly on the complex of motA + motB/CVOL_0885 [motB].
* cheR activates and inhibits CVOL_1530 [mcp] group by methylation.
* fliY/fliN inhibits cheY by dephosphorylation.

[Genes]
* CVOL_1530: Cache sensor-containing MCP-domain signal transduction protein [K03406]
* CVOL_1531: Cache sensor-containing MCP-domain signal transduction protein [K03406]
* CVOL_0136: Cache sensor-containing MCP-domain signal transduction protein [K03406]
* CVOL_1098: Cache sensor-containing MCP-domain signal transduction protein [K03406]
* CVOL_1099: MCP-domain signal transduction protein [K03406]
* CVOL_1181: PAS sensor-containing MCP-domain signal transduction protein [K03406]
* CVOL_1314: MCP-domain signal transduction protein [K03406]
* cheA (CVOL_1352): chemotaxis sensory histidine kinase [K03407; EC 2.7.13.3]
* cheW (CVOL_1351): purine-binding chemotaxis protein CheW [K03408]
* cheY (CVOL_1238): chemotaxis regulatory protein [K03413]
* cheB' (CVOL_0677): MCP protein-glutamate methylesterase [K03412; EC 3.1.1.61, 3.5.1.44]
* cheV (CVOL_1353): chemotaxis signal transduction protein CheV [K03415]
* cheR (CVOL_0678): MCP protein methyltransferase [K00575; EC 2.1.1.80]
* fliG (CVOL_1340): flagellar motor switch protein [K02410]
* fliM (CVOL_0231): flagellar motor switch protein [K02416]
* fliY (CVOL_0232): flagellar motor switch protein [K02417]
* fliN (CVOL_0162): flagellar motor switch protein [K02417]
* motA (CVOL_1323): flagellar motor protein [K02556]
* CVOL_0885: hypothetical protein (OmpA/MotB domain) [K02557]
* motB (CVOL_1322): flagellar motor protein [K02557]
